Organism: Porphyromonas gingivalis W83, genome GCF_000007585.1 (Bacteroidota); 1 of 12 orthologous groups of one pathway present.

- TadD, Flp/Tad pilus assembly pilotin TadD, contains TPR repeats (COG5010): PG_RS04210 (WP_005874386.1, 579 aa), PG_RS06980 (WP_005874545.1, 302 aa)
Not found in this genome: CpaA (COG4960), CpaB (COG3745), CpaC (COG4964), CpaE (COG4963), CpaF (COG4962), Flp (COG3847), RcpB (COG6008), TadB (COG4965), TadC (COG2064), TadE (COG4961), TadF (COG6007)

Pathway or system: Flp/Tad pili.
